L-tyrosine biosynthesis in Cerasibacillus terrae

Class: Amino-acid biosynthesis. Proteins placed by automatic annotation (unreviewed entries).

Sub-pathway: (4-hydroxyphenyl)pyruvate from prephenate (NAD(+) route)
Step 1 of 1: prephenate dehydrogenase (EC 1.3.1.12). Genes: FHP05_14705 (A0A5C8NI59)
  prephenate + NAD(+) = 3-(4-hydroxyphenyl)pyruvate + CO2 + NADH [RHEA:13869]
